A KEGG organism pathway
Organism: Erwinia persicina (Prokaryotes > Bacteria > Enterobacteria > Erwinia)
Genes are placed on KEGG's reference pathway by orthology. The organism may not use every step.

[Interactions and regulation (reference wiring, genes placed by orthology)]
- Sulfate/Thiosulfate is linked to the complex of CI789_01960 [cysA] + cysW + cysT + CI789_01945 [cysP] (relation type not given).
- Orthophosphate is linked to the complex of pstB/CI789_18765 [pstB] + pstA + pstC/CI789_01615 [pstC] + pstS/CI789_13730 [pstS] (relation type not given).
- L-Lysine/L-Arginine/L-Ornithine is linked to the complex of CI789_08400 [argT]/CI789_16570 [argT]/CI789_05940 [argT] + CI789_03220 [hisQ] + CI789_03225 [hisM] + CI789_03230 [hisP] (relation type not given).
- L-Glutamine is linked to the complex of glnQ + CI789_11525 [glnP] + CI789_11520 [glnH] (relation type not given).
- Orthophosphoric monoester is linked to the complex of phnC + phnE + phnD (relation type not given).
- L-Histidine is linked to the complex of CI789_03230 [hisP] + CI789_03220 [hisQ] + CI789_03225 [hisM] + CI789_03215 [hisJ] (relation type not given).
- Taurine is linked to the complex of tauB + CI789_20370 [tauC] + CI789_20360 [tauA] (relation type not given).
- Alkanesulfonate is linked to the complex of CI789_11010 [ssuB] + ssuC + CI789_08205 [ssuA]/CI789_07635 [ssuA]/CI789_10995 [ssuA] (relation type not given).
- 4-Amino-5-hydroxymethyl-2-methylpyrimidine/N-Formyl-4-amino-5-aminomethyl-2-methylpyrimidine is linked to the complex of CI789_05095 [thiZ] + CI789_05090 [thiX] + CI789_05085 [thiY] (relation type not given).
- L-Arginine is linked to the complex of CI789_11285 [artP] + CI789_11295 [artQ] + artM + CI789_11290 [artI] + CI789_11305 [artJ] (relation type not given).
- L-Glutamate/L-Aspartate is linked to the complex of artP + CI789_12580 [gltJ] + CI789_12585 [gltK] + CI789_12575 [gltI] (relation type not given).
- Thiamine is linked to the complex of CI789_14995 [thiQ] + thiP + CI789_14985 [thiB] (relation type not given).
- Fe3+ is linked to the complex of CI789_22035 [afuC]/CI789_04565 [afuC]/CI789_19820 [afuC] + CI789_22045 [afuB]/CI789_04570 [afuB]/CI789_19810 [afuB] + CI789_22040 [afuA]/CI789_04575 [afuA]/CI789_19815 [afuA] (relation type not given).
- Molybdate is linked to the complex of CI789_12130 [modF] + CI789_12105 [modC] + modB + CI789_12115 [modA]/CI789_00960 [modA]/CI789_04685 [modA] (relation type not given).
- L-Cystine is linked to the complex of CI789_00580 [tcyC] + CI789_00585 [tcyB] + CI789_00575 [tcyA] (relation type not given).
- L-Amino acid is linked to the complex of CI789_20720 [aapP] + CI789_20725 [aapM] + CI789_20730 [aapQ] + CI789_20735 [aapJ] (relation type not given).
- Lipoprotein is linked to the complex of CI789_10065 [lolD] + CI789_10060 [lolC_E_F]/CI789_10070 [lolC_E_F] (relation type not given).
- Putrescine is linked to the complex of CI789_11325 [potI] + potG + CI789_11340 [potF] + CI789_11330 [potH] (relation type not given).
- Lipopolysaccharide is linked to the complex of lptB + lptG/CI789_21355 [lptG] + lptF/CI789_21350 [lptF] (relation type not given).
- Heme is linked to the complex of CI789_02880 [ccmA] + ccmB + CI789_02890 [ccmC] (relation type not given).
- Maltose/Maltodextrin is linked to the complex of CI789_21575 [malK]/CI789_05165 [malK]/CI789_07900 [malK] + malG + CI789_21565 [malF] + CI789_21570 [malE] (relation type not given).
- Betaine/Choline/L-Proline is linked to the complex of CI789_01095 [proV] + CI789_01090 [proW] + CI789_01085 [proX] (relation type not given).
- Betaine/Choline/L-Proline is linked to the complex of CI789_07560 [opuA] + CI789_07565 [opuBD]/CI789_07575 [opuBD] + CI789_07570 [opuC] (relation type not given).
- Galactose oligosaccharide/Cyclomaltodextrin/Maltodextrin is linked to the complex of CI789_21575 [malK]/CI789_05165 [malK]/CI789_07900 [malK] + CI789_05180 [ganQ] + CI789_05175 [ganP] + CI789_05170 [cycB] (relation type not given).
- L-Valine/L-Leucine/L-Isoleucine is linked to the complex of livF + livG + livM + CI789_19970 [livH] + CI789_19965 [livK] (relation type not given).
- Melibiose/Raffinose/Isomaltotriose is linked to the complex of CI789_07920 [msmG] + CI789_07915 [msmF] + CI789_07910 [msmE] (relation type not given).
- Mannitol/D-Sorbitol is linked to CI789_21575 [malK]/CI789_05165 [malK]/CI789_07900 [malK] (relation type not given).
- D-Methionine is linked to the complex of metN group (metN, CI789_23945 [metN], CI789_07715 [metN], CI789_08330 [metN]) + CI789_23940 [metI] group (CI789_23940 [metI], CI789_07720 [metI], CI789_14300 [metI], CI789_08325 [metI]) + metQ group (metQ, CI789_23935 [metQ], CI789_07710 [metQ], CI789_21600 [metQ], CI789_08320 [metQ]) (relation type not given).
- Urea is linked to the complex of urtE/CI789_11885 [urtE] + urtD + urtC + urtB + urtA (relation type not given).
- Oligopeptide is linked to the complex of CI789_07205 [oppF] + CI789_07195 [oppC] + oppB + CI789_07545 [oppA]/CI789_07185 [oppA] (relation type not given).
- Dipeptide/Heme/5-Aminolevulinate is linked to the complex of dppF + CI789_19240 [dppD] + CI789_19235 [dppC] + CI789_19230 [dppB] + CI789_08380 [dppA]/CI789_19225 [dppA] (relation type not given).
- alpha,alpha-Trehalose/Maltose is linked to CI789_21575 [malK]/CI789_05165 [malK]/CI789_07900 [malK] (relation type not given).
- Glutathione is linked to the complex of CI789_11425 [gsiD] + CI789_11430 [gsiC] + CI789_11435 [gsiB] (relation type not given).
- Fe(III)dicitrate is linked to the complex of fecB + fecC + CI789_22225 [fecE] + fecD (relation type not given).
- Phospholipid is linked to the complex of CI789_21015 [mlaF] + CI789_21020 [mlaE] + CI789_21030 [mlaC] + CI789_21035 [mlaB] (relation type not given).
- Vitamin B12 is linked to the complex of CI789_09095 [btuD] + CI789_09105 [btuC] + CI789_14500 [btuF] (relation type not given).
- Coelichelin/Fe-enterobactin is linked to the complex of CI789_04405 [fepB] + CI789_04415 [fepD] + fecE + CI789_04420 [fepG] (relation type not given).
- Fe(III)hydroxamate is linked to the complex of CI789_14530 [fhuD] + CI789_14525 [fhuB] + CI789_14535 [fhuC] (relation type not given).
- Zinc cation is linked to the complex of CI789_06550 [znuC] + CI789_06545 [znuB] + CI789_06555 [znuA] (relation type not given).
- Fe2+/Manganese is linked to the complex of CI789_05385 [sitB] + CI789_05375 [sitD] + CI789_05380 [sitC] + CI789_05390 [sitA] (relation type not given).
- L-Arabinose is linked to the complex of araG + araH + CI789_08690 [araF] (relation type not given).
- Methyl beta-D-galactoside is linked to the complex of CI789_03760 [mglA] + CI789_03765 [mglC] + CI789_03755 [mglB] (relation type not given).
- AI-2/D-Ribose/D-Xylose is linked to the complex of CI789_05890 [rbsA] group (CI789_05890 [rbsA], CI789_17025 [rbsA], CI789_16620 [rbsA], CI789_22790 [rbsA], CI789_04330 [rbsA], CI789_18590 [rbsA]) + CI789_16625 [rbsC] group (CI789_16625 [rbsC], CI789_22780 [rbsC], CI789_04335 [rbsC], CI789_18585 [rbsC], CI789_05900 [rbsC], CI789_17030 [rbsC]) + CI789_16630 [rbsB] group (CI789_16630 [rbsB], CI789_22785 [rbsB], CI789_17015 [rbsB], CI789_04325 [rbsB], CI789_18580 [rbsB], CI789_19565 [rbsB], CI789_05895 [rbsB]) (relation type not given).
- D-Galactofuranose is linked to the complex of CI789_08730 [ytfQ] + CI789_08725 [ytfR] + CI789_08715 [ytfT]/CI789_08720 [ytfT] (relation type not given).
- Biotin is linked to the complex of CI789_14695 [bioN] + CI789_14700 [bioM] + CI789_14690 [bioY] (relation type not given).
- Erythritol is linked to the complex of CI789_09290 [eryE] + CI789_09285 [eryF] + CI789_09300 [eryG] (relation type not given).
- Biotin is linked to CI789_14690 [bioY] (relation type not given).
- sn-Glycerol 3-phosphate is linked to the complex of ugpC/CI789_19185 [ugpC] + CI789_20000 [ugpE]/CI789_19170 [ugpE] + CI789_19995 [ugpA]/CI789_19175 [ugpA] + CI789_19990 [ugpB]/CI789_19180 [ugpB] (relation type not given).
- myo-Inositol is linked to the complex of CI789_04785 [inositol transport system ATP-binding protein] + CI789_04790 [inositol transport system permease protein] + CI789_07770 [inositol transport system substrate-binding protein]/CI789_04780 [inositol transport system substrate-binding protein] (relation type not given).

[Genes]
- CI789_01945: sulfate ABC transporter substrate-binding protein [K02048]
- CI789_18120: sulfate ABC transporter substrate-binding protein [K23163]
- cysT (CI789_01950): sulfate/thiosulfate ABC transporter permease CysT [K02046]
- cysW (CI789_01955): sulfate ABC transporter permease subunit CysW [K02047]
- CI789_01960: sulfate/thiosulfate ABC transporter ATP-binding protein CysA [K02045; EC 7.3.2.3]
- CI789_20360: taurine ABC transporter substrate-binding protein [K15551]
- CI789_20370: taurine transporter subunit [K15552]
- tauB (CI789_20365): taurine transporter ATP-binding subunit [K10831; EC 7.6.2.7]
- CI789_08205: hypothetical protein [K15553]
- CI789_07635: sulfonate ABC transporter substrate-binding protein [K15553]
- CI789_10995: aliphatic sulfonate ABC transporter substrate-binding protein [K15553]
- ssuC (CI789_11005): alkanesulfonate transporter permease subunit [K15554]
- CI789_11010: aliphatic sulfonates ABC transporter ATP-binding protein [K15555; EC 7.6.2.14]
- CI789_05085: thiamine biosynthesis protein [K15598]
- CI789_05090: ABC transporter permease [K15599]
- CI789_05095: nitrate/sulfonate/bicarbonate ABC transporter ATP-binding protein [K15600]
- CI789_12115: molybdate ABC transporter substrate-binding protein [K02020]
- CI789_00960: hypothetical protein [K02020]
- CI789_04685: molybdenum ABC transporter substrate-binding protein [K02020]
- modB (CI789_12110): molybdate ABC transporter permease subunit [K02018]
- CI789_12105: molybdenum ABC transporter ATP-binding protein [K02017; EC 7.3.2.5]
- CI789_12130: molybdate ABC transporter ATP-binding protein ModF [K05776]
- CI789_22040: Fe(3+) ABC transporter substrate-binding protein [K02012]
- CI789_04575: iron ABC transporter substrate-binding protein [K02012]
- CI789_19815: ABC transporter substrate-binding protein [K02012]
- CI789_22045: ABC transporter permease [K02011]
- CI789_04570: iron ABC transporter permease [K02011]
- CI789_19810: iron ABC transporter permease [K02011]
- CI789_22035: spermidine/putrescine ABC transporter ATP-binding protein [K02010; EC 7.2.2.7]
- CI789_04565: ABC transporter ATP-binding protein [K02010; EC 7.2.2.7]
- CI789_19820: ABC transporter substrate-binding protein [K02010; EC 7.2.2.7]
- CI789_14985: thiamine ABC transporter substrate binding subunit [K02064]
- thiP (CI789_14990): thiamine/thiamine pyrophosphate ABC transporter permease ThiP [K02063]
- CI789_14995: thiamine ABC transporter ATP-binding protein [K02062; EC 7.6.2.15]
- CI789_11340: spermidine/putrescine ABC transporter substrate-binding protein PotF [K11073]
- CI789_11325: putrescine ABC transporter permease PotI [K11074]
- CI789_11330: putrescine ABC transporter permease PotH [K11075]
- potG (CI789_11335): polyamine ABC transporter ATP-binding protein [K11076; EC 7.6.2.16]
- CI789_01085: proline/glycine betaine ABC transporter substrate-binding protein ProX [K02002]
- CI789_01090: proline/glycine betaine ABC transporter permease ProW [K02001]
- CI789_01095: proline/glycine betaine ABC transporter ATP-binding protein ProV [K02000; EC 7.6.2.9]
- CI789_07570: glycine/betaine ABC transporter substrate-binding protein [K05845]
- CI789_07565: choline ABC transporter permease [K05846]
- CI789_07575: glycine/betaine ABC transporter permease [K05846]
- CI789_07560: glycine/betaine ABC transporter ATP-binding protein [K05847; EC 7.6.2.9]
- CI789_21570: maltose/maltodextrin ABC transporter substrate-binding protein MalE [K10108]
- CI789_21565: maltose ABC transporter permease MalF [K10109]
- malG (CI789_21560): maltose ABC transporter permease MalG [K10110]
- CI789_21575: maltose/maltodextrin ABC transporter ATP-binding protein MalK [K10111; EC 7.5.2.-]
- CI789_05165: sugar ABC transporter ATP-binding protein [K10111; EC 7.5.2.-]
- CI789_07900: ABC transporter ATP-binding protein [K10111; EC 7.5.2.-]
- CI789_05170: cyclodextrin-binding protein [K15770]
- CI789_05175: sugar ABC transporter permease [K15771]
- CI789_05180: sugar ABC transporter permease [K15772]
- CI789_07910: ABC transporter substrate-binding protein [K10117]
- CI789_07915: sugar ABC transporter permease [K10118]
- CI789_07920: carbohydrate ABC transporter permease [K10119]
- CI789_21030: phospholipid-binding protein MlaC [K07323]
- CI789_21020: ABC transporter permease [K02066]
- CI789_21035: STAS domain-containing protein [K07122]
- CI789_21015: phospholipid ABC transporter ATP-binding protein MlaF [K02065]
- CI789_16630: sugar ABC transporter substrate-binding protein [K10439]
- CI789_22785: LacI family transcriptional regulator [K10439]
- CI789_17015: sugar ABC transporter substrate-binding protein [K10439]
- CI789_04325: ABC transporter substrate-binding protein [K10439]
- CI789_18580: ribose ABC transporter substrate-binding protein RbsB [K10439]
- CI789_19565: rhizopine-binding protein [K10439]
- CI789_05895: sugar ABC transporter substrate-binding protein [K10439]
- CI789_16625: ABC transporter permease [K10440]
- CI789_22780: sugar ABC transporter permease [K10440]
- CI789_04335: ABC transporter permease [K10440]
- CI789_18585: ribose ABC transporter permease [K10440]
- CI789_05900: ABC transporter permease [K10440]
- CI789_17030: ABC transporter permease [K10440]
- CI789_05890: ABC transporter [K10441; EC 7.5.2.7]
- CI789_17025: sugar ABC transporter ATP-binding protein [K10441; EC 7.5.2.7]
- CI789_16620: sugar ABC transporter ATP-binding protein [K10441; EC 7.5.2.7]
- CI789_22790: ABC transporter [K10441; EC 7.5.2.7]
- CI789_04330: sugar ABC transporter ATP-binding protein [K10441; EC 7.5.2.7]
- CI789_18590: ribose ABC transporter ATP-binding protein RbsA [K10441; EC 7.5.2.7]
- CI789_18595: D-ribose pyranase [K06726; EC 5.4.99.62]
- CI789_08690: arabinose ABC transporter substrate-binding protein [K10537]
- araH (CI789_08680): L-arabinose ABC transporter permease AraH [K10538]
- araG (CI789_08685): L-arabinose ABC transporter ATP-binding protein AraG [K10539; EC 7.5.2.12]
- CI789_08730: sugar ABC transporter substrate-binding protein [K23508]
- CI789_08715: sugar ABC transporter permease YjfF [K23509]
- CI789_08720: ABC transporter permease [K23509]
- CI789_08725: sugar ABC transporter ATP-binding protein [K10820; EC 7.5.2.9]
- CI789_03755: galactose/glucose ABC transporter substrate-binding protein MglB [K10540]
- CI789_03765: galactose/methyl galactoside ABC transporter permease MglC [K10541]
- CI789_03760: galactose/methyl galactoside ABC transporter ATP-binding protein MglA [K10542; EC 7.5.2.11]
- CI789_09300: ABC transporter substrate-binding protein [K17202]
- CI789_09285: sugar ABC transporter permease [K17203]
- CI789_09290: sugar ABC transporter ATP-binding protein [K17204]
- CI789_07770: rhizopine-binding protein [K17213]
- CI789_04780: rhizopine-binding protein [K17213]
- CI789_04790: ABC transporter permease [K17214]
- CI789_04785: sugar ABC transporter ATP-binding protein [K17215]
- CI789_19990: sn-glycerol-3-phosphate ABC transporter substrate-binding protein UgpB [K05813]
- CI789_19180: ABC transporter substrate-binding protein [K05813]
- CI789_19995: sn-glycerol-3-phosphate ABC transporter permease UgpA [K05814]
- CI789_19175: ABC transporter permease [K05814]
- CI789_20000: glycerol-3-phosphate transporter [K05815]
- CI789_19170: ABC transporter permease [K05815]
- ugpC (CI789_20005): sn-glycerol-3-phosphate import ATP-binding protein UgpC [K05816; EC 7.6.2.10]
- CI789_19185: ABC transporter ATP-binding protein [K05816; EC 7.6.2.10]
- CI789_13730: phosphate ABC transporter substrate-binding protein [K02040]
- pstS (CI789_18750): phosphate ABC transporter substrate-binding protein PstS [K02040]
- pstC (CI789_18755): phosphate ABC transporter permease subunit PstC [K02037]
- CI789_01615: phosphate ABC transporter permease [K02037]
- pstA (CI789_18760): phosphate ABC transporter, permease protein PstA [K02038]
- pstA (CI789_01620): phosphate ABC transporter, permease protein PstA [K02038]
- CI789_18765: phosphate ABC transporter ATP-binding protein [K02036; EC 7.3.2.1]
- pstB (CI789_01625): phosphate ABC transporter ATP-binding protein [K02036; EC 7.3.2.1]
- phnD (CI789_04980): phosphonate ABC transporter substrate-binding protein [K02044]
- phnE (CI789_04985): phosphonate ABC transporter, permease protein PhnE [K02042]
- phnE (CI789_04990): phosphonate ABC transporter, permease protein PhnE [K02042]
- phnC (CI789_04975): phosphonate ABC transporter ATP-binding protein [K02041; EC 7.3.2.2]
- CI789_08400: ABC transporter substrate-binding protein [K10013]
- CI789_16570: ABC transporter substrate-binding protein [K10013]
- CI789_05940: ABC transporter substrate-binding protein [K10013]
- CI789_03225: histidine ABC transporter permease HisM [K10015]
- CI789_03220: histidine ABC transporter permease HisQ [K10016]
- CI789_03230: histidine ABC transporter ATP-binding protein HisP [K10017; EC 7.4.2.1]
- CI789_03215: lysine/arginine/ornithine ABC transporter substrate-binding protein ArgT [K10014]
- CI789_11520: glutamine ABC transporter substrate-binding protein GlnH [K10036]
- CI789_11525: glutamine ABC transporter permease GlnP [K10037]
- glnQ (CI789_11530): glutamine ABC transporter ATP-binding protein [K10038; EC 7.4.2.1]
- CI789_11305: arginine ABC transporter substrate-binding protein [K09996]
- CI789_11290: arginine ABC transporter substrate-binding protein [K09997]
- artM (CI789_11300): arginine transporter permease subunit ArtM [K09998]
- CI789_11295: arginine transporter permease subunit ArtQ [K09999]
- CI789_11285: arginine ABC transporter ATP-binding protein ArtP [K10000; EC 7.4.2.1]
- CI789_12575: glutamate/aspartate ABC transporter substrate-binding protein [K10001]
- CI789_12585: amino acid ABC transporter permease [K10002]
- CI789_12580: amino acid ABC transporter permease [K10003]
- artP (CI789_12590): amino acid ABC transporter ATP-binding protein [K10004; EC 7.4.2.1]
- CI789_20735: amino acid ABC transporter substrate-binding protein [K09969]
- CI789_20730: amino acid ABC transporter permease [K09970]
- CI789_20725: amino acid ABC transporter permease [K09971]
- CI789_20720: amino acid ABC transporter ATP-binding protein [K09972; EC 7.4.2.1]
- CI789_00575: amino acid ABC transporter substrate-binding protein [K02424]
- CI789_00585: amino acid ABC transporter permease [K10009]
- CI789_00580: amino acid ABC transporter ATP-binding protein [K10010; EC 7.4.2.1]
- CI789_19965: branched-chain amino acid ABC transporter substrate-binding protein [K01999]
- CI789_19970: high-affinity branched-chain amino acid ABC transporter permease LivH [K01997]
- livM (CI789_19975): high-affinity branched-chain amino acid ABC transporter permease LivM [K01998]
- livG (CI789_19980): high-affinity branched-chain amino acid ABC transporter ATP-binding protein LivG [K01995]
- livF (CI789_19985): ABC transporter ATP-binding protein [K01996]
- CI789_23935: methionine ABC transporter substrate-binding protein [K02073]
- CI789_07710: metal ABC transporter substrate-binding protein [K02073]
- CI789_21600: lipoprotein NlpA [K02073]
- metQ (CI789_14305): methionine ABC transporter substrate-binding protein MetQ [K02073]
- CI789_08320: metal ABC transporter substrate-binding protein [K02073]
- CI789_23940: ABC transporter permease [K02072]
- CI789_07720: metal ABC transporter permease [K02072]
- CI789_14300: D-methionine ABC transporter permease MetI [K02072]
- CI789_08325: ABC transporter permease [K02072]
- CI789_23945: methionine ABC transporter ATP-binding protein [K02071]
- CI789_07715: ABC transporter [K02071]
- metN (CI789_14295): D-methionine ABC transporter, ATP-binding protein [K02071]
- CI789_08330: methionine ABC transporter ATP-binding protein [K02071]
- urtA (CI789_15280): urea ABC transporter substrate-binding protein [K11959]
- urtB (CI789_15285): urea ABC transporter permease subunit UrtB [K11960]
- urtC (CI789_15290): urea ABC transporter permease subunit UrtC [K11961]
- urtD (CI789_15295): urea ABC transporter ATP-binding protein UrtD [K11962]
- urtE (CI789_15300): urea ABC transporter ATP-binding subunit UrtE [K11963]
- CI789_11885: ABC transporter ATP-binding protein [K11963]
- CI789_07545: oligopeptide ABC transporter substrate-binding protein OppA [K15580]
- CI789_07185: oligopeptide ABC transporter substrate-binding protein OppA [K15580]
- oppB (CI789_07190): oligopeptide ABC transporter permease OppB [K15581]
- CI789_07195: oligopeptide ABC transporter permease OppC [K15582]
- CI789_07205: oligopeptide ABC transporter ATP-binding protein OppF [K10823]
- CI789_08380: ABC transporter substrate-binding protein [K12368]
- CI789_19225: ABC transporter substrate-binding protein [K12368]
- CI789_19230: dipeptide ABC transporter permease DppB [K12369]
- CI789_19235: dipeptide ABC transporter permease DppC [K12370]
- CI789_19240: dipeptide ABC transporter ATP-binding protein [K12371]
- dppF (CI789_19245): dipeptide ABC transporter ATP-binding protein [K12372]
- CI789_07485: peptide ABC transporter substrate-binding protein SapA [K19226]
- CI789_07480: peptide ABC transporter permease SapB [K19227]
- CI789_07475: peptide ABC transporter permease SapC [K19228]
- CI789_07470: peptide ABC transporter ATP-binding protein [K19229]
- CI789_07465: ABC transporter ATP-binding protein [K19230]
- CI789_11435: glutathione ABC transporter substrate-binding protein GsiB [K13889]
- CI789_11430: glutathione ABC transporter permease GsiC [K13890]
- CI789_11425: glutathione ABC transporter permease GsiD [K13891]
- CI789_03630: ABC transporter substrate-binding protein [K13893]
- CI789_03625: microcin ABC transporter permease [K13894]
- CI789_03620: microcin ABC transporter permease [K13895]
- CI789_03615: microcin C ABC transporter ATP-binding protein YejF [K13896]
- fecB (CI789_22240): Fe(3+)-dicitrate ABC transporter substrate-binding protein FecB [K23181]
- fecD (CI789_22230): iron-dicitrate transporter subunit FecD [K23182]
- fecC (CI789_22235): iron-dicitrate transporter permease subunit [K23183]
- CI789_22225: ferric citrate ABC transporter ATP-binding protein FecE [K23184; EC 7.2.2.18]
- CI789_04405: Fe2+-enterobactin ABC transporter substrate-binding protein [K23185]
- CI789_04415: Fe(3+)-siderophore ABC transporter permease [K23186]
- CI789_04420: iron ABC transporter permease [K23187]
- fecE (CI789_04425): Fe(3+)-dicitrate ABC transporter ATP-binding protein [K23188; EC 7.2.2.17, 7.2.2.-]
- CI789_14530: iron-hydroxamate transporter substrate-binding subunit [K23227]
- CI789_14525: Fe3+-hydroxamate ABC transporter permease FhuB [K23228]
- CI789_14535: iron-hydroxamate transporter ATP-binding subunit [K10829; EC 7.2.2.16]
- CI789_14500: vitamin B12 ABC transporter substrate-binding protein BtuF [K06858]
- CI789_09105: vitamin B12 ABC transporter permease BtuC [K06073]
- CI789_09095: vitamin B12 ABC transporter ATP-binding protein BtuD [K06074; EC 7.6.2.8]
- CI789_06555: zinc ABC transporter substrate-binding protein [K09815]
- CI789_06545: zinc ABC transporter permease [K09816]
- CI789_06550: zinc ABC transporter ATP-binding protein ZnuC [K09817; EC 7.2.2.20]
- CI789_05390: iron ABC transporter substrate-binding protein [K11604]
- CI789_05380: metal ABC transporter permease [K11605]
- CI789_05375: iron ABC transporter permease [K11606]
- CI789_05385: manganese/iron transporter ATP-binding protein [K11607]
- CI789_14690: biotin transporter BioY [K03523]
- CI789_14695: cobalt ABC transporter permease [K16783]
- CI789_14700: cobalt ABC transporter ATP-binding protein [K16784; EC 7.6.2.-]
- CI789_10060: lipoprotein-releasing system transmembrane subunit LolE [K09808]
- CI789_10070: lipoprotein-releasing system transmembrane subunit LolC [K09808]
- CI789_10065: lipoprotein-releasing system ATP-binding protein LolD [K09810; EC 7.6.2.-]
- ccmD (CI789_02895): heme exporter protein CcmD [K02196]
- CI789_02890: heme ABC transporter permease [K02195]
- ccmB (CI789_02885): heme exporter protein CcmB [K02194]
- CI789_02880: heme ABC exporter ATP-binding protein CcmA [K02193; EC 7.6.2.5]
- CI789_21350: lipopolysaccharide ABC transporter permease LptF [K07091]
- lptF (CI789_09610): LPS export ABC transporter permease LptF [K07091]
- CI789_21355: lipopolysaccharide ABC transporter permease LptG [K11720]
- lptG (CI789_09605): LPS export ABC transporter permease LptG [K11720]
- lptB (CI789_20985): LPS export ABC transporter ATP-binding protein [K06861; EC 7.5.2.5]
- CI789_19935: cell division protein FtsX [K09811]
- ftsE (CI789_19930): cell division ATP-binding protein FtsE [K09812]
- CI789_11105: lipid ABC transporter permease/ATP-binding protein [K11085; EC 7.5.2.6]
- CI789_13440: multidrug ABC transporter permease/ATP-binding protein [K18889]
- CI789_13435: multidrug ABC transporter permease/ATP-binding protein [K18890]
- CI789_00765: ABC transporter [K13409]
- CI789_19540: ABC transporter ATP-binding protein [K18893]
- CI789_03485: type I secretion system permease/ATPase [K12541]
- CI789_11205: cysteine/glutathione ABC transporter ATP-binding protein/permease CydC [K16012]
- CI789_11200: cysteine/glutathione ABC transporter permease/ATP-binding protein CydD [K16013]
- CI789_03510: multidrug ABC transporter permease/ATP-binding protein [K06159]

Name of this pathway: ABC transporters - Erwinia persicina
KEGG pathway epe02010
Class: Environmental Information Processing > Membrane transport

The ATP-binding cassette (ABC) transporters form one of the largest known protein families, and are widespread in bacteria, archaea, and eukaryotes. They couple ATP hydrolysis to active transport of a wide variety of substrates such as ions, sugars, lipids, sterols, peptides, proteins, and drugs. The structure of a prokaryotic ABC transporter usually consists of three components; typically two integral membrane proteins each having six transmembrane segments, two peripheral proteins that bind and hydrolyze ATP, and a periplasmic (or lipoprotein) substrate-binding protein. Many of the genes for the three components form operons as in fact observed in many bacterial and archaeal genomes. On the other hand, in a typical eukaryotic ABC transporter, the membrane spanning protein and the ATP-binding protein are fused, forming a multi-domain protein with the membrane-spanning domain (MSD) and the nucleotide-binding domain (NBD).
